L-methionine biosynthesis via salvage pathway in Thermanaerothrix daxensis

Class: Amino-acid biosynthesis. Proteins placed by automatic annotation (unreviewed entries).

Sub-pathway: S-methyl-5-thio-alpha-D-ribose 1-phosphate from S-methyl-5'-thioadenosine (phosphorylase route)
Step 1 of 1: S-methyl-5'-thioadenosine phosphorylase (EC 2.4.2.28). Genes: mtnP (SE15_02450, A0A0P6Y4X1)
  S-methyl-5'-thioadenosine + phosphate = 5-(methylsulfanyl)-alpha-D-ribose 1-phosphate + adenine [RHEA:11852]

Sub-pathway: L-methionine from S-methyl-5-thio-alpha-D-ribose 1-phosphate
Step 1 of 6: S-methyl-5-thioribose-1-phosphate isomerase (EC 5.3.1.23). Genes: mtnA (SE15_06200, A0A0P6XY77)
  5-(methylsulfanyl)-alpha-D-ribose 1-phosphate = 5-(methylsulfanyl)-D-ribulose 1-phosphate [RHEA:19989]
